EMBL GEMs Kribbia dieselivorans NBRC 106261: Central Metabolism
Organism: Kribbia dieselivorans NBRC 106261
5 reactions and 9 genes.
The model file names no subsystems; reactions are grouped by the subsystem or pathway that their identifiers have in BiGG, VMH, KEGG or MetaCyc, so a group may be only a fragment of its pathway.

1. Inositol 2-dehydrogenase (INS2D), EC 1.1.1.18
   Myo-Inositol + Nicotinamide adenine dinucleotide => H+ + Nicotinamide adenine dinucleotide - reduced + 2-Inosose  (cytosol)
   Genes: WP_068401101.1

2. 3-oxoacid CoA-transferase (Succinyl-CoA: acetoacetate) (OCOAT1), EC 2.8.3.5
   Acetoacetate + Succinyl-CoA => Acetoacetyl-CoA + Succinate  (cytosol)
   Genes: WP_068402054.1 and WP_068402056.1

3. Fumarate reductase / succinate dehydrogenase (irreversible) (periplasmic, membrane potential dissipating) (FRD2rpp)
   Menaquinone 8 [cytosol] + Succinate [cytosol] + 2 H+ [periplasm] => Fumarate [cytosol] + 2 H+ [cytosol] + Menaquinol 8 [cytosol]
   Genes: WP_068402514.1 and WP_068402516.1 and WP_068402518.1

4. Pyruvate synthase (POR)
   Coenzyme A + Pyruvate + Ferredoxin (oxidized form 4:2) => Acetyl-CoA + CO2 + H+ + Ferredoxin (reduced form 4:2)  (cytosol)
   Genes: WP_068396863.1

5. Pyruvate,phosphate dikinase. (PPDK), EC 2.7.9.1
   ATP + Phosphate + Pyruvate => AMP + H+ + Phosphoenolpyruvate + Diphosphate  (cytosol)
   Genes: WP_068395780.1 or WP_068400460.1

Genes: WP_068402514.1, WP_068402516.1, WP_068402518.1, WP_068401101.1, WP_068402054.1, WP_068402056.1, WP_068396863.1, WP_068395780.1, WP_068400460.1